L-methionine biosynthesis II (plants)

Organism: Sorghum bicolor
Source: SorghumBicolorCyc table of 20230103 (computationally predicted pathway/genome database)

Identifier: PWY-702
Synonyms: L-methionine biosynthesis via O-phospho-homoserine
Pathway class: L-methionine De Novo Biosynthesis
Part of: superpathway of L-lysine, L-threonine and L-methionine biosynthesis II
Evidence in the reference record: computational

Summary (from the reference record of this pathway):
Methionine biosynthesis in plants differs from that in microorganisms. O-phospho-homoserine, instead of O-succinyl-homoserine, is the intermediate converting homoserine to cystathionine. Plants can utilize 5-methyltetrahydropteroyltriglutamate, S-methylmethionine, and S-adenosylmethionine as methyl donors in converting homocysteine to methionine.

Reaction steps:
1. L-homoserine + ATP => H+ + O-phospho-L-homoserine + ADP (EC 2.7.1.39; HOMOSERKIN-RXN)
   enzyme: homoserine kinase, encoded by Sobic.004G357900
2. L-cysteine + O-phospho-L-homoserine => L-cystathionine + phosphate (EC 2.5.1.48; CYSPH-RXN)
   no enzyme is linked to this step in the database
3. L-cystathionine => 2-aminoprop-2-enoate + L-homocysteine (EC 4.4.1.8; RXN-15131)
   no enzyme is linked to this step in the database
4. 2-aminoprop-2-enoate => 2-iminopropanoate (RXN-15124; spontaneous)
5. 2-iminopropanoate + H2O => pyruvate + ammonium (EC 3.5.99.10; RXN-15127; spontaneous)
   enzyme: 2-iminopropanoate deaminase, encoded by Sobic.002G317600
6. 5-methyltetrahydropteroyl tri-L-glutamate + L-homocysteine => tetrahydropteroyl tri-L-glutamate + L-methionine (EC 2.1.1.14; HOMOCYSMET-RXN)
   enzyme: cobalamin-independent homocysteine transmethylase, encoded by Sobic.008G178800, Sobic.001G148900
   follows step 3

Genes (4): Sobic.004G357900, Sobic.002G317600, Sobic.008G178800, Sobic.001G148900
